A KEGG organism pathway
Organism: Drosophila willistoni (Eukaryotes > Animals > Insects > Diptera)
Genes are placed on KEGG's reference pathway by orthology. The organism may not use every step.

## Reactions
  Malonyl-[acp] methyl ester => 3-Ketoglutaryl-[acp] methyl ester. Malonyl-[acp] methyl ester + Malonyl-[acyl-carrier protein] <=> 3-Ketoglutaryl-[acp] methyl ester + CO2 + Acyl-carrier protein (R10115, EC 2.3.1.179). Catalysed by 3-oxoacyl-[acyl-carrier-protein] synthase II: 6647883.
  Glutaryl-[acp] methyl ester => 3-Ketopimeloyl-[acp] methyl ester. Glutaryl-[acp] methyl ester + Malonyl-[acyl-carrier protein] <=> 3-Ketopimeloyl-[acp] methyl ester + CO2 + Acyl-carrier protein (R10119, EC 2.3.1.179). Catalysed by 3-oxoacyl-[acyl-carrier-protein] synthase II: 6647883.
  Biotin => Biotinyl-5'-AMP. ATP + Biotin <=> Diphosphate + Biotinyl-5'-AMP (R01074, EC 6.3.4.10, 6.3.4.11, 6.3.4.15, 6.3.4.9). Catalysed by biotin---protein ligase: Hcs (6647187).
  Biotinyl-5'-AMP => Holo-[carboxylase]. Biotinyl-5'-AMP + Apo-[carboxylase] <=> AMP + Holo-[carboxylase] (R05145, EC 6.3.4.10, 6.3.4.11, 6.3.4.15, 6.3.4.9). Catalysed by biotin---protein ligase: Hcs.

## Compounds on the reference map, across all species
L-Lysine; Urea; Biotin; 7,8-Diaminononanoate; Pimeloyl-CoA; 8-Amino-7-oxononanoate; Malonyl-[acyl-carrier protein]; Biotinyl-CoA; Dethiobiotin; Pimelate; Biocytin; Biotinyl-5'-AMP; Holo-[carboxylase]; Malonyl-[acp] methyl ester; Pimeloyl-[acyl-carrier protein]; Pimeloyl-[acyl-carrier protein] methyl ester; 3-Ketoglutaryl-[acp] methyl ester; 3-Hydroxyglutaryl-[acp] methyl ester; Enoylglutaryl-[acp] methyl ester; Glutaryl-[acp] methyl ester; 3-Ketopimeloyl-[acp] methyl ester; 3-Hydroxypimeloyl-[acp] methyl ester; Enoylpimeloyl-[acp] methyl ester; Bisnorbiotin; Tetranorbiotin; Biotin sulfoxide; Biotin sulfone; Long-chain acyl-[acyl-carrier protein]; 8-Amino-7-(carboxyamino)nonanoate

Name of this pathway: Biotin metabolism - Drosophila willistoni
KEGG pathway dwi00780
Class: Metabolism > Metabolism of cofactors and vitamins

Biotin (vitamin H or vitamin B7) is the essential cofactor of biotin-dependent carboxylases, such as pyruvate carboxylase and acetyl-CoA carboxylase. Mammals cannot synthesize biotin, while in bacteria, fungi, and plants it is synthesized from pimelate thioester through different pathways. In E. coli and many organisms, pimelate thioester is derived from malonyl-ACP. The pathway starts with the methylation to malonyl-ACP methyl ester, followed by the fatty acid chain elongation cycle to form pimeloyl-ACP methyl ester, which is then demethylated to form pimeloyl-ACP. Pimeloyl-ACP is converted to biotin through the final four steps in the biotin bicyclic ring assembly, which are conserved among biotin-producing organisms. In B. subtilis, biotin is derived from pimeloyl-ACP formed by oxidative cleavage of long-chain acyl-ACPs. Some bacteria synthesize biotin from pimeloyl-CoA derived from pimelate. Biotin is covalently attached to biotin-dependent carboxylase by biotin protein ligase, also known as holocarboxylase synthase in mammals, to form an active holocarboxylase. After degradation of the biotinylated carboxylase into biocytin, it is further degraded by biotinidase to release free biotin, which is recycled in holocarboxylase synthesis. Biotin is catabolized by beta-oxidation of the valeric acid side chain or oxidation of sulfur in the heterocyclic ring.

## Related pathways
  Fatty acid biosynthesis; Lysine degradation
